Clusters of the STRING functional association network
Organism: Ovis aries
Each line gives the genes, then the name.

CALCR, VIPR1, RAMP2, VIP, CALCA, W5P8F8_SHEEP, CRSP1, ADCYAP1R1, GHRHR, ADCYAP1, VIPR2, ADM, RAMP3, CALCRL, GHRH, ADM2, RAMP1, IAPP, CALCA-2 -> Calcitonin-like ligand receptors, and VIP/GHRH-like
CALCR, RAMP2, CALCA, W5P8F8_SHEEP, ADM, CALCRL, RAMP1, IAPP -> Calcitonin-like ligand receptors
VIPR1, VIP, CRSP1, ADCYAP1R1, GHRHR, ADCYAP1, VIPR2, GHRH -> VIP/GHRH-like, and Vasoactive intestinal polypeptide receptor activity
CRHR2, CRHR1, UCN2, CRHBP, CRH, UCN -> Corticotropin-releasing factor, and Corticotrophin-releasing factor receptor activity
GPR31, W5NZ25_SHEEP, ADA, GLP2R, FAP, GCG, PYY, DPP4, OR51E2, GIP, GPR119, GIPR, FFAR1, FFAR3, W5PNM8_SHEEP, FFAR2, GPR75, GLP1R, GCGR -> Mixed, incl. Free fatty acid receptors, and Cellular response to glucagon stimulus
GLP2R, GCG, GIP, GPR119, GIPR, GLP1R -> Gastric inhibitory peptide signaling pathway, and Cellular response to glucagon stimulus
W5NZ25_SHEEP, PYY, OR51E2, FFAR3, W5PNM8_SHEEP, FFAR2 -> Free fatty acid receptors, and Pancreatic hormone-like
EDNRB, ATP6AP2, W5NVW4_SHEEP, REN, AGT, MME, AADACL2, AVPR1A, AVPR1B, PRCP, MEP1B, EDNRA, ECE1, NPEPPS, AGTR2, SLC25A37, HR, MEP1A, PREP, ACE2, ACE, W5PU85_SHEEP, THOP1, ASTL, EDN1, TRHDE, XPNPEP2, AGTR1, BDKRB2, MBTPS2, TLL1, LVRN, MMEL1, EDN2, KNG1, TTC14 -> Mixed, incl. Renin-angiotensin system, and Peptidase M12A
EDNRB, ATP6AP2, REN, AGT, MME, AVPR1A, AVPR1B, PRCP, MEP1B, EDNRA, ECE1, NPEPPS, AGTR2, MEP1A, PREP, ACE2, ACE, W5PU85_SHEEP, THOP1, ASTL, EDN1, XPNPEP2, AGTR1, BDKRB2, MMEL1, EDN2, KNG1 -> Mixed, incl. Renin-angiotensin system, and Vein smooth muscle contraction
EDNRB, ATP6AP2, REN, AGT, AVPR1A, AVPR1B, EDNRA, ECE1, AGTR2, ACE, W5PU85_SHEEP, EDN1, AGTR1, BDKRB2, EDN2, KNG1 -> Regulation of systemic arterial blood pressure by hormone, and Renal albumin absorption
AGT, AGTR2, ACE, W5PU85_SHEEP, AGTR1 -> Angiotensin II receptor family, and Angiotensin-converting enzyme
EDNRB, EDNRA, ECE1, EDN1, EDN2 -> Vein smooth muscle contraction, and Sympathetic neuron axon guidance
MME, PRCP, MEP1B, NPEPPS, MEP1A, PREP, ACE2, THOP1, ASTL, XPNPEP2, MMEL1 -> Peptidase M12A, and Renin-angiotensin system
MME, PRCP, MEP1B, MEP1A, ACE2 -> Meprin alpha/beta subunit, and Kinin cascade
NPEPPS, PREP, THOP1, ASTL, MMEL1 -> Mixed, incl. Peptidase S9A, N-terminal domain, and Neurolysin/Thimet oligopeptidase, N-terminal
SLC25A37, TRHDE, MBTPS2, TLL1, TTC14 -> Mixed, incl. Iron import into the mitochondrion, and Tolloid/BMP1 peptidase domain
NPR1, NPPC, AVPR2, AQP10, SLC14A1, GASK1A, RSPH3, PPP1R21, PRKAR2B, PRKACA, PDE3B, W5PAE2_SHEEP, AQP11, PDE4D, W5PBZ0_SHEEP, AKAP1, GUCY1B1, GUCY1A1, W5PG33_SHEEP, PRKX, AQP3, AQP7, W5PK17_SHEEP, ITPR3, GUCY1A2, W5PLE2_SHEEP, PDE9A, W5PQ13_SHEEP, NPR2, NPR3, W5PRK3_SHEEP, GPR161, W5PU74_SHEEP, PRKG1, PRKACB, W5PZE0_SHEEP, FBXO16, PRKAR1A, CNBD2, THAP6, PDE5A, PRKAR2A, HEXD, AKAP10, GUCY2F, AQP6, AQP5, AQP2, NPPB, NPPA, W5QAF7_SHEEP, AQP8, PRKG2, GUCA2B, GUCA2A, W5QGU8_SHEEP, PDE3A, GUCY2C, AQP9 -> cGMP metabolic process, and Aquaporin-mediated transport
AVPR2, AQP10, SLC14A1, RSPH3, PPP1R21, PRKAR2B, PRKACA, AQP11, PDE4D, W5PBZ0_SHEEP, AKAP1, PRKX, AQP3, AQP7, ITPR3, W5PLE2_SHEEP, W5PRK3_SHEEP, GPR161, PRKACB, W5PZE0_SHEEP, PRKAR1A, CNBD2, THAP6, PRKAR2A, AKAP10, AQP6, AQP5, AQP2, W5QAF7_SHEEP, AQP8, W5QGU8_SHEEP, AQP9 -> Aquaporin-mediated transport, and cAMP catabolic process
PRKAR2B, PRKACA, PDE4D, AKAP1, PRKX, ITPR3, W5PLE2_SHEEP, W5PRK3_SHEEP, GPR161, PRKACB, W5PZE0_SHEEP, PRKAR1A, CNBD2, THAP6, PRKAR2A, AKAP10 -> CREB1 phosphorylation through the activation of Adenylate Cyclase, and cAMP catabolic process
PRKAR2B, PRKACA, AKAP1, W5PRK3_SHEEP, GPR161, PRKACB, PRKAR1A, CNBD2, THAP6, PRKAR2A, AKAP10 -> PKA activation in glucagon signalling, and RII binding domain
PRKAR2B, PRKACA, PRKACB, PRKAR1A, PRKAR2A -> cAMP, and cAMP-dependent protein kinase catalytic subunit
AVPR2, AQP10, SLC14A1, AQP11, AQP3, AQP7, AQP6, AQP5, AQP2, AQP8, W5QGU8_SHEEP, AQP9 -> Major intrinsic protein, and Aquaporin 11/12
AQP10, AQP11, AQP7, AQP5, AQP8, AQP9 -> Major intrinsic protein
NPR1, NPPC, PDE3B, W5PAE2_SHEEP, GUCY1B1, GUCY1A1, W5PG33_SHEEP, GUCY1A2, PDE9A, W5PQ13_SHEEP, NPR2, NPR3, W5PU74_SHEEP, PRKG1, FBXO16, PDE5A, GUCY2F, NPPB, NPPA, PRKG2, GUCA2B, GUCA2A, PDE3A, GUCY2C -> cGMP metabolic process, and Guanylin
PDE3B, W5PAE2_SHEEP, GUCY1B1, GUCY1A1, W5PG33_SHEEP, GUCY1A2, PDE9A, PRKG1, FBXO16, PDE5A, GUCY2F, PRKG2, PDE3A -> Haem-NO-binding, and cGMP effects
ZNF532, W5PCR3_SHEEP, SAFB, SAFB2, ERH -> Scaffold attachment factor B1/2, RNA binding domain, and Enhancer of rudimentary
GUCY1B1, GUCY1A1, GUCY1A2, PRKG1, PRKG2 -> Haem-NO-binding, and cGMP-dependent kinase
NPR1, NPPC, W5PQ13_SHEEP, NPR2, NPR3, W5PU74_SHEEP, NPPB, NPPA, GUCA2B, GUCA2A, GUCY2C -> Receptor guanylyl cyclase signaling pathway, and Guanylin
NPR1, NPPC, NPR2, NPR3, NPPB, NPPA -> Receptor guanylyl cyclase signaling pathway
PSTPIP1, SCOC, PDGFRL, W5PNS7_SHEEP, SPR, NECAP2, MOSPD1, W5PZF6_SHEEP, MAP7D2, PTS, GCHFR, GCH1 -> Mixed, incl. Tetrahydrobiopterin metabolic process, and NECAP, PHear domain
W5PNS7_SHEEP, SPR, PTS, GCHFR, GCH1 -> Tetrahydrobiopterin metabolic process
PSTPIP1, SCOC, PDGFRL, NECAP2, MOSPD1, MAP7D2 -> Mixed, incl. NECAP, PHear domain, and Platelet activating factor receptor activity
ELF3, LOC101118696, TAAR9, LOC101102492, LOC101102987, LOC101103482, W5NWS8_SHEEP, TAAR5, LOC101119483, LOC101104500, TAAR1, NYX, DPEP3, DPEP2, OR1G1, ZCCHC13, OR51C1P, OR6Y1, OR52D1, LOC101104424, OR10X1, PKP4, W5PF10_SHEEP, CNGA2, ANO2, LRRC28, FAM53B, LOC101122949, OR11H7, LOC101122113, PCDHA2, LOC101118960, W5PY76_SHEEP, LOC101119225, TAAR2, ZCCHC9, W5Q134_SHEEP, W5Q1A3_SHEEP, OR2Z1, LOC101109479, RIC8B, AP5B1, LOC101107433, LOC105614168, ABI3BP, PCDHA11, CNGA4, OR52N4, OR5BS1P, RTP2, RTP1 -> Mixed, incl. Trace amine associated receptor family, and Dipeptidase
ELF3, TAAR9, W5NWS8_SHEEP, TAAR5, LOC101119483, LOC101104500, TAAR1, NYX, DPEP3, DPEP2, OR1G1, OR51C1P, OR6Y1, OR52D1, LOC101104424, PKP4, W5PF10_SHEEP, CNGA2, ANO2, LRRC28, FAM53B, LOC101122949, OR11H7, PCDHA2, W5PY76_SHEEP, TAAR2, W5Q134_SHEEP, W5Q1A3_SHEEP, LOC101109479, RIC8B, AP5B1, ABI3BP, PCDHA11, CNGA4, OR52N4, OR5BS1P, RTP2, RTP1 -> Mixed, incl. Trace-amine receptor activity, and Dipeptidase
TAAR9, W5NWS8_SHEEP, LOC101104500, TAAR1, OR1G1, OR51C1P, OR6Y1, OR52D1, LOC101104424, W5PF10_SHEEP, CNGA2, ANO2, OR11H7, PCDHA2, W5PY76_SHEEP, TAAR2, W5Q1A3_SHEEP, LOC101109479, RIC8B, PCDHA11, CNGA4, OR52N4, OR5BS1P, RTP2, RTP1 -> Mixed, incl. Trace-amine receptor activity, and Receptor-transporting protein
TAAR9, W5NWS8_SHEEP, LOC101104500, TAAR1, OR6Y1, OR52D1, W5PF10_SHEEP, CNGA2, ANO2, OR11H7, PCDHA2, W5PY76_SHEEP, TAAR2, W5Q1A3_SHEEP, RIC8B, PCDHA11, CNGA4, OR52N4, RTP2, RTP1 -> Mixed, incl. Trace-amine receptor activity, and Receptor-transporting protein
TAAR9, LOC101104500, TAAR1, W5PF10_SHEEP, CNGA2, ANO2, OR11H7, PCDHA2, TAAR2, W5Q1A3_SHEEP, RIC8B, PCDHA11, CNGA4, RTP2, RTP1 -> Mixed, incl. Trace-amine receptor activity, and Receptor-transporting protein
TAAR1, W5PF10_SHEEP, CNGA2, ANO2, OR11H7, W5Q1A3_SHEEP, RIC8B, CNGA4, RTP2, RTP1 -> Mixed, incl. Receptor-transporting protein, and Cyclic nucleotide-gated channel, C-terminal leucine zipper domain
TAAR1, CNGA2, ANO2, CNGA4, RTP1 -> Cyclic nucleotide-gated channel, C-terminal leucine zipper domain, and Receptor-transporting protein
TAAR9, LOC101104500, PCDHA2, TAAR2, PCDHA11 -> Trace-amine receptor activity, and Cadherin cytoplasmic C-terminal
